Gut microbiome atlas model msp_0034: Pentose and glucuronate interconversions
Organism: [Faecalibacterium] sp. CAG:74 (metagenomic species pangenome msp_0034)
24 reactions.
The model file names no subsystems; reactions are grouped by the subsystem or pathway that their identifiers have in BiGG, VMH, KEGG or MetaCyc, so a group may be only a fragment of its pathway.

- H2O + NADP + 2,5-Dioxopentanoate → NADPH + 2-Oxoglutarate + 2 H+ in the cytosol. 2,5-dioxopentanoate:NADP+ 5-oxidoreductase (EC 1.2.1.26), no gene assigned.
- UTP + Glucose-1-phosphate ⇌ PPi + UDP-glucose in the cytosol. UTP:alpha-D-glucose-1-phosphate uridylyltransferase (EC 2.7.7.9), no gene assigned.
- H2O + 2 NAD + UDP-glucose → 2 NADH + 3 H+ + UDPglucuronate in the cytosol. UDPglucose:NAD+ oxidoreductase (EC 1.1.1.22), no gene assigned.
- NADP + Xylose ⇌ NADPH + H+ + D-Xylonolactone in the cytosol. D-xylose:NADP+ 1-oxidoreductase (EC 1.1.1.179), no gene assigned.
- ATP + D-Ribulose → ADP + D-Ribulose5-phosphate in the cytosol. ATP:D-ribulose 5-phosphotransferase (EC 2.7.1.16, 2.7.1.47), no gene assigned.
- D-Altronate → H2O + 2-keto-3-deoxygluconate in the cytosol. D-Altronate hydro-lyase (EC 4.2.1.7), no gene assigned.
- ATP + D-Lyxulose → ADP + D-Xylulose5-phosphate in the cytosol. ATP:D-xylulose 5-phosphotransferase (EC 2.7.1.17), no gene assigned.
- L-Arabinose ⇌ L-Ribulose in the cytosol. L-Arabinose ketol-isomerase (EC 5.3.1.4), no gene assigned.
- ATP + L-Ribulose → ADP + L-ribulose-5-phosphate in the cytosol. ATP:L-ribulose 5-phosphotransferase (EC 2.7.1.16), no gene assigned.
- NADH + H+ + D-Lyxulose → NAD + Xylitol in the cytosol. Xylitol:NAD+ 2-oxidoreductase (D-xylulose-forming) (EC 1.1.1.9), no gene assigned.
- ATP + L-Lyxulose → ADP + L-Xylulose 5-phosphate in the cytosol. ATP:L-xylulose 5-phosphotransferase (EC 2.7.1.53), no gene assigned.
- ATP + L-Lyxulose ⇌ ADP + L-Xylulose 1-phosphate in the cytosol. ATP:L-rhamnulose 1-phosphotransferase (EC 2.7.1.5), no gene assigned.
- L-Xylulose 1-phosphate → Glycerone-phosphate + Glycolaldehyde in the cytosol. L-Xylulose 1-phosphate lactaldehyde-lyase (EC 4.1.2.19), no gene assigned.
- NAD + D-Mannonate ⇌ NADH + H+ + D-Fructuronate in the cytosol. D-Mannonate:NAD+ 5-oxidoreductase (EC 1.1.1.57), no gene assigned.
- Glucuronate ⇌ D-Fructuronate in the cytosol. D-Glucuronate ketol-isomerase (EC 5.3.1.12), no gene assigned.
- NAD + D-Altronate ⇌ NADH + H+ + D-Tagaturonate in the cytosol. D-Altronate:NAD+ 3-oxidoreductase (EC 1.1.1.58), no gene assigned.
- D-Galacturonate ⇌ D-Tagaturonate in the cytosol. D-Galacturonate ketol-isomerase (EC 5.3.1.12), no gene assigned.
- 4-(4-Deoxy-alpha-D-gluc-4-enuronosyl)-D-galacturonate → 2 5-Dehydro-4-deoxy-D-glucuronate in the cytosol. 4-(4-Deoxy-alpha-D-gluc-4-enuronosyl)-D-galacturonate lyase (EC 4.2.2.6), no gene assigned.
- 5-Dehydro-4-deoxy-D-glucuronate ⇌ 2,5-Diketo-3-deoxy-D-gluconate in the cytosol. 5-Dehydro-4-deoxy-D-glucuronate ketol-isomerase (EC 5.3.1.17), no gene assigned.
- NADH + H+ + 2,5-Diketo-3-deoxy-D-gluconate → NAD + 2-keto-3-deoxygluconate in the cytosol. 2-Dehydro-3-deoxy-D-gluconate:NAD+ 5-oxidoreductase (EC 1.1.1.125, 1.1.1.127), no gene assigned.
- D-Mannonate → H2O + 2-keto-3-deoxygluconate in the cytosol. D-mannonate hydro-lyase (EC 4.2.1.8), no gene assigned.
- ATP + 3-Dehydro-L-gulonate → ADP + 3-keto-L-gulonate-6-phosphate in the cytosol. ATP:3-dehydro-L-gulonate 6-phosphotransferase (EC 2.7.1.53), no gene assigned.
- H2O + Digalacturonate → 2 D-Galacturonate in the cytosol. rxn05122 (EC 3.2.1.67), no gene assigned.
- H2O + Glucuronide → Alcohol + Glucuronate in the cytosol. beta-D-Glucuronoside glucuronosohydrolase (EC 3.2.1.31), no gene assigned.